Pathway: Bacterial chemotaxis - Thiomicrorhabdus xiamenensis
KEGG pathway txa02030
Organism: Thiomicrorhabdus xiamenensis (Prokaryotes > Bacteria > other Gammaproteobacteria > Thiomicrorhabdus)
The steps and any description are KEGG's general ones. This genome's genes are matched to them by orthology.
Class: Cellular Processes > Cell motility

Interactions and regulation (reference wiring, genes placed by orthology):
* Key: -> activation, -| inhibition, => induced expression, =| repressed expression, --- binding, -+- dissociation, ..> indirect effect, -/- lost interaction, ... state change.
* HQN79_08110 [cheA]/HQN79_08780 [cheA] -> HQN79_03455 [cheY] group (HQN79_03455 [cheY], HQN79_08090 [cheY], HQN79_08120 [cheY], HQN79_11440 [cheY]); HQN79_08070 [cheB]; HQN79_06435 [cheV]/HQN79_08420 [cheV] (phosphorylation)
* HQN79_08070 [cheB] -> HQN79_01185 [mcp] group (HQN79_01185 [mcp], HQN79_01245 [mcp], HQN79_03535 [mcp], HQN79_03555 [mcp], HQN79_04540 [mcp], HQN79_04810 [mcp], HQN79_06755 [mcp], HQN79_06970 [mcp], HQN79_07105 [mcp], HQN79_07540 [mcp], HQN79_08065 [mcp], HQN79_08195 [mcp], HQN79_08575 [mcp], HQN79_10340 [mcp], HQN79_10835 [mcp], HQN79_11105 [mcp]) (demethylation, inhibition)
* HQN79_01185 [mcp] group -> the complex of HQN79_05125 [cheW]/HQN79_08085 [cheW]/HQN79_08105 [cheW] + HQN79_08110 [cheA]/HQN79_08780 [cheA]
* HQN79_03455 [cheY] group ..> the complex of fliN + fliM + fliG
* the complex of fliN + fliM + fliG ..> the complex of motA group (motA, HQN79_02735 [motA], HQN79_08540 [motA], HQN79_10385 [motA]) + motB group (motB, HQN79_02730 [motB], HQN79_08535 [motB], HQN79_10305 [motB])
* cheD -> HQN79_01185 [mcp] group
* HQN79_08075 [cheR] -> HQN79_01185 [mcp] group (methylation, inhibition)
* HQN79_08115 [cheZ] -| HQN79_03455 [cheY] group (dephosphorylation)
* fliN -| HQN79_03455 [cheY] group (dephosphorylation)
* D-Ribose -> HQN79_09870 [rbsB]

Genes:
* HQN79_01185: PAS domain-containing protein [K03406]
* HQN79_01245: methyl-accepting chemotaxis protein [K03406]
* HQN79_03535: methyl-accepting chemotaxis protein [K03406]
* HQN79_03555: CZB domain-containing protein [K03406]
* HQN79_04540: PAS domain-containing methyl-accepting chemotaxis protein [K03406]
* HQN79_04810: response regulator [K03406]
* HQN79_06755: HAMP domain-containing protein [K03406]
* HQN79_06970: methyl-accepting chemotaxis protein [K03406]
* HQN79_07105: PAS domain-containing protein [K03406]
* HQN79_07540: HAMP domain-containing protein [K03406]
* HQN79_08065: chemotaxis protein [K03406]
* HQN79_08195: chemotaxis protein [K03406]
* HQN79_08575: hypothetical protein [K03406]
* HQN79_10340: PAS domain-containing protein [K03406]
* HQN79_10835: HAMP domain-containing protein [K03406]
* HQN79_11105: HAMP domain-containing protein [K03406]
* HQN79_09870: substrate-binding domain-containing protein [K10439]
* HQN79_08110: chemotaxis protein CheA [K03407; EC 2.7.13.3]
* HQN79_08780: chemotaxis protein CheA [K03407; EC 2.7.13.3]
* HQN79_05125: purine-binding chemotaxis protein CheW [K03408]
* HQN79_08085: purine-binding chemotaxis protein CheW [K03408]
* HQN79_08105: chemotaxis protein CheW [K03408]
* HQN79_03455: response regulator [K03413]
* HQN79_08090: response regulator [K03413]
* HQN79_08120: chemotaxis protein CheY [K03413]
* HQN79_11440: response regulator [K03413]
* HQN79_08115: protein phosphatase CheZ [K03414]
* HQN79_08070: chemotaxis response regulator protein-glutamate methylesterase [K03412; EC 3.1.1.61, 3.5.1.44]
* HQN79_06435: chemotaxis protein CheV [K03415]
* HQN79_08420: chemotaxis protein CheV [K03415]
* cheD (HQN79_08785): chemoreceptor glutamine deamidase CheD [K03411; EC 3.5.1.44]
* HQN79_08075: protein-glutamate O-methyltransferase CheR [K00575; EC 2.1.1.80]
* fliG (HQN79_08220): flagellar motor switch protein FliG [K02410]
* fliM (HQN79_08175): flagellar motor switch protein FliM [K02416]
* fliN (HQN79_08170): flagellar motor switch protein FliN [K02417]
* HQN79_02735: MotA/TolQ/ExbB proton channel family protein [K02556]
* motA (HQN79_08190): flagellar motor stator protein MotA [K02556]
* HQN79_08540: MotA/TolQ/ExbB proton channel family protein [K02556]
* motA (HQN79_10310): flagellar motor stator protein MotA [K02556]
* HQN79_10385: MotA/TolQ/ExbB proton channel family protein [K02556]
* HQN79_02730: OmpA family protein [K02557]
* motB (HQN79_08185): flagellar motor protein MotB [K02557]
* HQN79_08535: flagellar motor protein MotB [K02557]
* HQN79_10305: flagellar motor protein MotB [K02557]
